L-homocysteine biosynthesis in Mycobacterium riyadhense

Class: Amino-acid biosynthesis. Proteins placed by automatic annotation (unreviewed entries).

Sub-pathway: L-homocysteine from S-adenosyl-L-homocysteine
Step 1 of 1: adenosylhomocysteinase (EC 3.13.2.1). Genes: ahcY (AWC22_15100, A0A1X2D5I9)
  S-adenosyl-L-homocysteine + H2O = L-homocysteine + adenosine [RHEA:21708]
